Organism: Photobacterium proteolyticum. Proteins placed by automatic annotation (unreviewed entries).

Sub-pathway: acetyl-CoA from myo-inositol
Step 5 of 7: 5-dehydro-2-deoxygluconokinase (EC 2.7.1.92). Genes: iolC (BIT28_24250, A0A1Q9GCP0)
  5-dehydro-2-deoxy-D-gluconate + ATP = 6-phospho-5-dehydro-2-deoxy-D-gluconate + ADP + H(+) [RHEA:13497]

Pathway: myo-inositol degradation into acetyl-CoA (polyol metabolism) in Photobacterium proteolyticum.
